Pentose and glucuronate interconversion in Hymenobacter perfusus

Class: Carbohydrate metabolism. Proteins placed by automatic annotation (unreviewed entries).

Member: glucuronate isomerase (EC 5.3.1.12). Genes: uxaC (EI293_11000, A0A428KAK2)
  D-glucuronate = D-fructuronate [RHEA:13049]
  aldehydo-D-galacturonate = keto-D-tagaturonate [RHEA:27702]
Member: mannonate dehydratase (EC 4.2.1.8). Genes: uxuA (EI293_07175, A0A3R9P4P8), uxuA (EI293_04410, A0A428KIX4)
  D-mannonate = 2-dehydro-3-deoxy-D-gluconate + H2O [RHEA:20097]
